One subsystem of EMBL GEMs Mycobacterium marinum E11, a genome-scale metabolic model of Mycobacterium marinum E11: 15 reactions and 20 genes.
The model file names no subsystems; reactions are grouped by the subsystem or pathway that their identifiers have in BiGG, VMH, KEGG or MetaCyc, so a group may be only a fragment of its pathway.

- Acetate + ATP <=> Acetyl phosphate + ADP in the cytosol. Acetate kinase (EC 2.7.2.15), encoded by MMARE11_RS03300 [WP_012392661_1].
- Acetyl-CoA + Phosphate <=> Acetyl phosphate + CoA in the cytosol. Phosphotransacetylase (EC 2.3.1.8), encoded by pta [WP_036457206_1].
- Acetate + ATP + CoA => Acetyl-CoA + AMP + Diphosphate in the cytosol. Acetyl-CoA synthetase (EC 6.2.1.1), encoded by WP_020730902.1 or acsA [WP_036456321_1] or (acsA [WP_036456321_1] and fadD17 [WP_038580933_1]).
- Acetaldehyde + CoA + NAD+ <=> Acetyl-CoA + H+ + NADH in the cytosol. Acetaldehyde dehydrogenase (acetylating) (EC 1.2.1.10), encoded by MMARE11_RS23970 [WP_015357385_1] or adhE [WP_020730029_1] or MMARE11_RS06930 [WP_020732252_1].
- Acetyl-CoA + 2 H+ + 2 NADH => CoA + Ethanol + 2 NAD+ in the cytosol. Acetaldehyde dehydrogenase, encoded by adhE [WP_020730029_1].
- Ethanol + NAD+ <=> Acetaldehyde + H+ + NADH in the cytosol. Alcohol dehydrogenase (ethanol) (EC 1.1.1.71), encoded by MMARE11_RS23525 [WP_012396464_1] or MMARE11_RS13110 [WP_020728988_1] or adhE [WP_020730029_1] or adhP [WP_020730736_1] or MMARE11_RS00580 [WP_038578218_1] or MMARE11_RS18845 [WP_038580318_1] or MMARE11_RS26950 [WP_081651114_1].
- Acetaldehyde + H+ + NADH => Ethanol + NAD+ in the cytosol. Alcohol dehydrogenase  reverse rxn  acetaldehyde   ethanol (EC 1.1.1.71), encoded by MMARE11_RS13110 [WP_020728988_1] or adhP [WP_020730736_1].
- Acetol + H+ + NADPH => (S)-Propane-1,2-diol + NADP+ in the cytosol. Aldose reductase (acetol), no gene assigned.
- FAD + L-Malate => FADH2 + Oxaloacetate in the cytosol. (S)-Malate:(acceptor) oxidoreductase (EC 1.1.5.4), encoded by mqo [WP_020728315_1].
- L-Lactate <=> D-Lactate in the cytosol. Lactate racemase (EC 5.1.2.1), no gene assigned.
- Reduced glutathione + D-Lactaldehyde + NAD+ <=> H+ + (R)-S-Lactoylglutathione + NADH in the cytosol. D-Lactaldehyde NAD+ oxidoreductase (glutathione-formylating), encoded by MMARE11_RS23525 [WP_012396464_1] or MMARE11_RS00580 [WP_038578218_1] or MMARE11_RS26950 [WP_081651114_1].
- L-Lactate + 2 Ferricytochrome c => Pyruvate + 2 Ferrocytochrome c C42H53FeN8O6S2 in the cytosol. L LACD, encoded by mftD [WP_012392929_1].
- CoA + H+ + Pyruvate + Flavodoxin (oxidized) - obsolete => Acetyl-CoA + CO2 + Flavodoxin (reduced) - obsolete in the cytosol. Pyruvate flavodoxin oxidoreductase (EC 1.2.7.-, 1.2.7.1), encoded by MMARE11_RS06610 [WP_012393240_1] and MMARE11_RS07635 [WP_020728119_1].
- CoA + 2 Flavodoxin semi oxidized + Pyruvate => Acetyl-CoA + CO2 + 2 Flavodoxin reduced + H+ in the cytosol. Pyruvate synthase, encoded by nifJ [WP_038580013_1].
- H+ + Pyruvate => Acetaldehyde + CO2 in the cytosol. Pyruvate decarboxylase (EC 4.1.1.1), encoded by WP_020731465.1.

Genes: MMARE11_RS23970, adhE, MMARE11_RS06930, MMARE11_RS03300, WP_020730902.1, acsA, fadD17, MMARE11_RS13110, adhP, MMARE11_RS23525, MMARE11_RS00580, MMARE11_RS18845, MMARE11_RS26950, mqo, mftD, MMARE11_RS06610, MMARE11_RS07635, nifJ, pta, WP_020731465.1

Subsystem: Pyruvate metabolism